D-alanine biosynthesis in Sulfitobacter guttiformis

Class: Amino-acid biosynthesis. Proteins placed by automatic annotation (unreviewed entries).

Sub-pathway: D-alanine from L-alanine
Step 1 of 1: alanine racemase (EC 5.1.1.1). Genes: C8N30_0175 (A0A420DN76)
  L-alanine = D-alanine [RHEA:20249]
